NAD/NADH phosphorylation and dephosphorylation

Organism: Linum usitatissimum
Source: FlaxCyc enzyme list, placed on PMN pathways by enzyme name (computationally predicted pathway/genome database)

Identifier: PWY-5083
Pathway class: NAD Metabolism
Linked pathways: NAD+ -> NAD de novo biosynthesis I (from aspartate)
Evidence in the reference record: computational

Summary (from the reference record of this pathway):
General Background The pyridine nucleotides coenzymes NAD and NADP are omnipresent in all living organisms and are involved in a vast amount of reactions with an enormous variety of corresponding enzymes (>17% of all classified enzymes). The majority of these enzymes exhibit absolute stereospecificity, and use the coenzymes as acceptors for a hydride ion (H-) or an equivalent thereof originating from the reaction substrate. In most cases there is a specific interaction between the enzyme and the coenzyme, causing a change in the coenzyme stereochemistry. Based on this fact the pyridine nucleotide coenzymes are sometimes referred to as "cosubstrates" [PMID 3157549]. The dynamics and regulative aspects of both phosphorylation and desphosphorylation of NAD and NADH are not well understood. Whereas the importance of e.g. NAD(H) and NADP(H) is obvious through their close involvement in energy metabolism and reductive biosynthesis, their interconversion and the role of some of the participating enzymes requires further research. About This Pathway NAD kinases are found in all organisms indicating a crucial role for this enzyme. The enzymes have been discussed in the context of maintaining a physiological balance of reactive oxygen species (ROS) generated in mitochondria [PMID 15247403], where significant changes in the NADP+/NAD+ ratio arte observed upon oxidative stress [PMID 11337409]. On the other side a novel NADH kinase has been identified in Arabidopsis which is not associated with mitochondria and related metabolic processes. This NADH kinase has been discussed in connection with an increased metabolic flexibility of nicotinamide metabolism by uncoupling NADP+ synthesis from the redox status of the corresponding pool. However, further research is required to precisely describe its physiological role in the cell [PMID 15347288]. The interconversion of NAD+ to NAD(H) can be performed by two enzymes that are included in this pathway, the NAD(P) transhydrogenase (E.C. 1.6.1.1) where another pyridine nucleotide redox carrier is the acceptor of the hydride ion [PMID 10548498], and the NADH-ubiquinone oxidoreductase (E.C. 1.6.5.3), (also referred to as complex I), which couples oxidation of NAD(H) to the reduction of ubiquinone (and vice versa) [PMID 12837548]. The hydrolysis of NADP and NADPH in plants is carried out by corresponding phosphatases in dependence on the plant developmental stages and metabolic requirements. The NADP phosphatase activity correlates with the dormancy state of Avena sativa caryopses being involved in the maintenance of steady ratios of NADP and NADPH during seed imbibition, in spite of likewise increased NAD kinase activities [PMID 10944152]. While all of the processes and reactions mentioned so far are universal, the last two enzymes in this pathway have been described only in certain eukaryotic organisms. NADH kinase has been described only in green plants and several yeast species [PMID 15347288, 642063, 642066], and NADPH phosphatase was described only in Zea mays [PMID 16658848].

Reaction steps:
1. NAD+ + NADPH <=> NADH + NADP+ (EC 1.6.1.2, 1.6.1.1, 1.6.1.3; PYRNUTRANSHYDROGEN-RXN)
   no enzyme is linked to this step in the database
   follows step 3
2. NAD+ + ATP => H+ + NADP+ + ADP (EC 2.7.1, 2.7.1.23; NAD-KIN-RXN)
   enzyme: NAD kinase, encoded by LUS10029717.G, LUS10000204.G, LUS10003178.G, LUS10035645.G, LUS10010749.G, LUS10028677.G, LUS10009958.G, LUS10000856.G
   follows step 3
3. NADP+ + H2O => NAD+ + phosphate (EC 3.1.3.108; RXN-5822; location: periplasm (sensu Gram-negative Bacteria), cytosol)
   no enzyme is linked to this step in the database
   follows step 1
4. 4 H+ [out] + NAD+ [in] + a ubiquinol <=> 5 H+ [in] + NADH [in] + a ubiquinone (EC 7.1.1.2; NADH-DEHYDROG-A-RXN; location: inner membrane (sensu Gram-negative Bacteria))
   enzyme: NADH:ubiquinone oxidoreductase (H+-transporting), encoded by LUS10040456.G, LUS10024267.G, LUS10014951.G, LUS10000183.G, LUS10030358.G, LUS10042351.G, LUS10039296.G, LUS10039485.G, LUS10034424.G, LUS10018762.G, LUS10034146.G, LUS10009665.G, LUS10011547.G, LUS10019261.G, LUS10019137.G, LUS10026317.G, LUS10007886.G, LUS10004865.G, LUS10024851.G, LUS10039506.G, LUS10024964.G, LUS10014727.G, LUS10020363.G, LUS10028321.G, LUS10027539.G, LUS10038391.G, LUS10002721.G, LUS10004838.G, LUS10031013.G, LUS10009539.G, LUS10022859.G, LUS10022943.G, LUS10009864.G, LUS10015807.G, LUS10015808.G, LUS10015785.G, LUS10021691.G, LUS10023571.G, LUS10041768.G, LUS10031932.G, LUS10032155.G, LUS10032156.G, LUS10032157.G, LUS10031847.G, LUS10000459.G, LUS10000460.G, LUS10031845.G, LUS10008661.G, LUS10036250.G, LUS10010288.G, LUS10035094.G, LUS10035237.G, LUS10019554.G, LUS10001959.G, LUS10035034.G, LUS10023693.G, LUS10035411.G, LUS10014530.G, LUS10036999.G, LUS10037020.G, LUS10015033.G, LUS10011305.G, LUS10039057.G, LUS10020624.G, LUS10038803.G, LUS10038835.G, LUS10039505.G, LUS10009720.G, LUS10031278.G, LUS10026163.G, LUS10027603.G, LUS10026172.G, LUS10009027.G
   enzyme: NADH:ubiquinone oxidoreductase, encoded by LUS10002599.G, LUS10002601.G, LUS10020087.G, LUS10020091.G, LUS10039768.G, LUS10040657.G, LUS10018248.G, LUS10018249.G, LUS10038322.G, LUS10018540.G, LUS10018541.G, LUS10032131.G, LUS10011259.G, LUS10036185.G, LUS10018427.G, LUS10006731.G, LUS10006737.G, LUS10014555.G, LUS10039769.G, LUS10013339.G
5. NADH + ATP => H+ + NADPH + ADP (EC 2.7.1, 2.7.1.86; NADH-KINASE-RXN)
   no enzyme is linked to this step in the database
   follows step 6
6. NADPH + H2O => NADH + phosphate (EC 3.1.3; RXN-7703)
   no enzyme is linked to this step in the database
   follows step 4

Genes (101): LUS10029717.G, LUS10000204.G, LUS10003178.G, LUS10035645.G, LUS10010749.G, LUS10028677.G, LUS10009958.G, LUS10000856.G, LUS10040456.G, LUS10024267.G, LUS10014951.G, LUS10000183.G, LUS10030358.G, LUS10042351.G, LUS10039296.G, LUS10039485.G, LUS10034424.G, LUS10018762.G, LUS10034146.G, LUS10002599.G, LUS10002601.G, LUS10009665.G, LUS10011547.G, LUS10020087.G, LUS10020091.G, LUS10019261.G, LUS10019137.G, LUS10026317.G, LUS10007886.G, LUS10004865.G, LUS10039768.G, LUS10024851.G, LUS10039506.G, LUS10040657.G, LUS10024964.G, LUS10014727.G, LUS10020363.G, LUS10028321.G, LUS10018248.G, LUS10018249.G, LUS10038322.G, LUS10027539.G, LUS10038391.G, LUS10002721.G, LUS10004838.G, LUS10031013.G, LUS10009539.G, LUS10022859.G, LUS10022943.G, LUS10009864.G, LUS10015807.G, LUS10015808.G, LUS10015785.G, LUS10021691.G, LUS10018540.G, LUS10018541.G, LUS10023571.G, LUS10041768.G, LUS10031932.G, LUS10032131.G, LUS10032155.G, LUS10032156.G, LUS10032157.G, LUS10011259.G, LUS10031847.G, LUS10000459.G, LUS10000460.G, LUS10031845.G, LUS10008661.G, LUS10036185.G, LUS10036250.G, LUS10010288.G, LUS10018427.G, LUS10035094.G, LUS10035237.G, LUS10019554.G, LUS10001959.G, LUS10035034.G, LUS10023693.G, LUS10035411.G, LUS10006731.G, LUS10006737.G, LUS10014530.G, LUS10014555.G, LUS10036999.G, LUS10037020.G, LUS10015033.G, LUS10011305.G, LUS10039057.G, LUS10020624.G, LUS10038803.G, LUS10038835.G, LUS10039769.G, LUS10039505.G, LUS10009720.G, LUS10031278.G, LUS10026163.G, LUS10013339.G, LUS10027603.G, LUS10026172.G, LUS10009027.G
